Organism: Citrus clementina
Source: MapMan bin assignment (PLAZA 5.0)

Genes assigned to this bin (3):
- LOC18033035 (defensin Ec-AMP-D1)
- LOC18033452 (uncharacterized LOC18033452)
- LOC18036667 (defensin-like protein 1)

MapMan bin: External stimuli response > pathogen > defense mechanisms > defensin activities > defensin (PDF2)
Identifier: 26.9.3.2.2
Parent bin: External stimuli response > pathogen > defense mechanisms > defensin activities
